A KEGG organism pathway
Organism: Streptomyces alfalfae (Prokaryotes > Bacteria > Actinomycetota > Streptomyces)
Projected from a reference pathway through KEGG orthologs, so not all of it need apply to this organism.

## Genes
- A7J05_02510: anthranilate synthase [K01657; EC 4.1.3.27]
- A7J05_26660: anthranilate synthase component I [K01657; EC 4.1.3.27]
- A7J05_02505: anthranilate synthase component II [K01658; EC 4.1.3.27]
- A7J05_26305: 3-deoxy-7-phosphoheptulonate synthase [K01626; EC 2.5.1.54]
- A7J05_26290: anthranilate synthase [K13063; EC 2.6.1.86]
- A7J05_09665: DNA-binding response regulator [K07667]
- A7J05_34735: glutamate decarboxylase [K01580; EC 4.1.1.15]
- A7J05_20085: hypothetical protein [K01999]
- A7J05_26900: branched chain amino acid ABC transporter substrate-binding protein [K01999]
- A7J05_34395: ABC transporter substrate-binding protein [K01999]
- A7J05_06565: branched-chain amino acid ABC transporter permease [K01997]
- A7J05_26895: ABC transporter permease [K01997]
- A7J05_06560: branched-chain amino acid ABC transporter permease [K01998]
- A7J05_26890: branched-chain amino acid ABC transporter permease [K01998]
- A7J05_06570: ABC transporter ATP-binding protein [K01995]
- A7J05_06575: ABC transporter ATP-binding protein [K01996]
- A7J05_26880: ABC transporter ATP-binding protein [K01996]
- A7J05_34790: MBL fold metallo-hydrolase [K13075; EC 3.1.1.81]
- A7J05_04920: pectate lyase [K01728; EC 4.2.2.2]
- A7J05_06415: pectate lyase [K01728; EC 4.2.2.2]
- A7J05_32285: pectate lyase [K01051; EC 3.1.1.11]
- A7J05_03720: acyl-CoA synthetase [K01897; EC 6.2.1.3]
- A7J05_05975: long-chain fatty acid--CoA ligase [K01897; EC 6.2.1.3]
- A7J05_23615: long-chain fatty acid--CoA ligase [K01897; EC 6.2.1.3]
- A7J05_24260: AMP-dependent synthetase [K01897; EC 6.2.1.3]
- A7J05_26220: long-chain fatty acid--CoA ligase [K01897; EC 6.2.1.3]
- A7J05_28530: acyl-CoA synthetase [K01897; EC 6.2.1.3]
- A7J05_35890: hypothetical protein [K01897; EC 6.2.1.3]
- A7J05_16755: Crp/Fnr family transcriptional regulator [K10914]
- A7J05_02570: beta-mannosidase [K01218; EC 3.2.1.78]
- A7J05_29800: riboflavin biosynthesis protein RibD [K11752; EC 3.5.4.26, 1.1.1.193]
- A7J05_35130: hypothetical protein [K09936]
- A7J05_13125: peptide ABC transporter substrate-binding protein [K15580]
- A7J05_13180: peptide ABC transporter substrate-binding protein [K15580]
- A7J05_13120: ABC transporter permease [K15581]
- A7J05_13175: ABC transporter permease [K15581]
- A7J05_13115: peptide ABC transporter permease [K15582]
- A7J05_13170: peptide ABC transporter permease [K15582]
- A7J05_13110: methionine ABC transporter ATP-binding protein [K15583]
- A7J05_13165: methionine ABC transporter ATP-binding protein [K15583]
- A7J05_13160: peptide ABC transporter ATP-binding protein [K10823]
- A7J05_09490: hypothetical protein [K02035]
- A7J05_10435: ABC transporter substrate-binding protein [K02035]
- A7J05_11445: peptide ABC transporter substrate-binding protein [K02035]
- A7J05_13135: ABC transporter [K02035]
- A7J05_13190: hypothetical protein [K02035]
- A7J05_13825: hypothetical protein [K02035]
- A7J05_15660: ABC transporter substrate-binding protein [K02035]
- A7J05_28780: peptide-binding protein [K02035]
- A7J05_30300: peptide-binding protein [K02035]
- A7J05_30590: peptide ABC transporter substrate-binding protein [K02035]
- A7J05_31235: hypothetical protein [K02035]
- A7J05_09485: peptide ABC transporter permease [K02033]
- A7J05_10440: ABC transporter permease [K02033]
- A7J05_11440: ABC transporter permease [K02033]
- A7J05_13140: ABC transporter permease [K02033]
- A7J05_15655: ABC transporter permease [K02033]
- A7J05_24470: ABC transporter permease [K02033]
- A7J05_30585: diguanylate cyclase [K02033]
- A7J05_31240: ABC transporter permease [K02033]
- A7J05_09480: peptide ABC transporter ATP-binding protein [K02031]
- A7J05_10445: ABC transporter permease [K02034]
- A7J05_11450: peptide ABC transporter permease [K02034]
- A7J05_13130: ABC transporter permease [K02034]
- A7J05_15650: ABC transporter permease [K02034]
- A7J05_30580: peptide ABC transporter permease [K02034]
- A7J05_31245: ABC transporter permease [K02034]
- A7J05_10450: dipeptide/oligopeptide/nickel ABC transporter ATP-binding protein [K02031]
- A7J05_11435: dipeptide/oligopeptide/nickel ABC transporter ATP-binding protein [K02031]
- A7J05_13145: peptide ABC transporter ATP-binding protein [K02031]
- A7J05_15645: ABC transporter ATP-binding protein [K02031]
- A7J05_30575: dipeptide ABC transporter ATP-binding protein [K02031]
- A7J05_31250: ABC transporter ATP-binding protein [K02031]
- A7J05_11430: dipeptide/oligopeptide/nickel ABC transporter ATP-binding protein [K02032]
- A7J05_24460: peptide ABC transporter ATP-binding protein [K02032]
- A7J05_31255: ABC transporter [K02032]
- A7J05_17925: membrane protein insertase YidC [K03217]
- A7J05_22560: hypothetical protein [K03217]
- A7J05_33500: endopeptidase [K01318; EC 3.4.21.19]
- A7J05_02880: protease [K14645; EC 3.4.21.-]
- A7J05_32425: protein translocase subunit SecDF [K12257]
- A7J05_15135: preprotein translocase subunit SecE [K03073]
- A7J05_27260: preprotein translocase subunit SecG [K03075]
- A7J05_14930: preprotein translocase subunit SecY [K03076]
- A7J05_29505: preprotein translocase subunit YajC [K03210]
- A7J05_21895: preprotein translocase subunit SecA [K03070; EC 7.4.2.8]
- A7J05_10875: signal recognition particle-docking protein FtsY [K03110]
- A7J05_10845: signal recognition particle protein [K03106; EC 3.6.5.4]
- A7J05_05580: phospholipase C, phosphocholine-specific [K01114; EC 3.1.4.3]
- A7J05_11335: phospholipase C, phosphocholine-specific [K01114; EC 3.1.4.3]
- A7J05_06850: Lanthionine biosynthesis protein LanB [K20483; EC 3.13.2.4]
- A7J05_06855: Lanthionine biosynthesis cyclase LanC [K20484; EC 3.13.2.4]

The pathway described above: Quorum sensing - Streptomyces alfalfae
KEGG pathway ssia02024
Class: Cellular Processes > Cellular community - prokaryotes

Quorum sensing (QS) is a regulatory system that allows bacteria to share information about cell density and adjust gene expression accordingly. All QS bacteria produce and release chemical signal molecules called autoinducers (AIs) that increase in concentration as a function of cell density. The most commonly studied AIs belong to one of the following three categories: acylated homoserine lactones, also referred to as AI-1, used by Gram-negative bacteria; peptide signals, used by Gram-positive bacteria; and AI-2, used by both Gram-negative and Gram-positive bacteria. QS can be divided into at least 4 steps: production of AIs by the bacterial cell; release of AIs, either actively or passively, into the surrounding environment; recognition of AIs by specific receptors; and leading to changes in gene regulation once they exceed a threshold concentration. The processes controlled by QS include virulence, competence, conjugation, antibiotic production, motility, sporulation, and biofilm formation.
